EMBL GEMs Oceanobacillus timonensis Marseille P3532: Pyruvate metabolism
Organism: Oceanobacillus timonensis Marseille P3532
8 reactions and 10 genes.
The model file names no subsystems; reactions are grouped by the subsystem or pathway that their identifiers have in BiGG, VMH, KEGG or MetaCyc, so a group may be only a fragment of its pathway.

1. Acetate kinase, EC 2.7.2.15
   Acetate + ATP ⇌ Acetyl phosphate + ADP  (cytosol)
   Genes: WP_080874938.1

2. Phosphotransacetylase, EC 2.3.1.8
   Acetyl-CoA + Phosphate ⇌ Acetyl phosphate + CoA  (cytosol)
   Genes: WP_080872304.1

3. Acetyl-CoA synthetase, EC 6.2.1.1
   Acetate + ATP + CoA → Acetyl-CoA + AMP + Diphosphate  (cytosol)
   Genes: WP_080871852.1 or WP_080875463.1 or (WP_080871852.1 and WP_080873111.1)

4. D-Lactaldehyde NAD+ oxidoreductase (glutathione-formylating)
   Reduced glutathione + D-Lactaldehyde + NAD+ ⇌ H+ + (R)-S-Lactoylglutathione + NADH  (cytosol)

5. Pyruvate formate lyase, EC 2.3.1.54
   CoA + Pyruvate → Acetyl-CoA + Formate  (cytosol)
   Genes: WP_080876172.1

6. Pyruvate Oxidase (2)
   H+ + H2O + 1.5 O2 + Phosphate + Pyruvate → Acetyl phosphate + CO2 + 2 Hydrogen peroxide  (cytosol)
   Genes: WP_080872549.1

7. Alcohol dehydrogenase  reverse rxn  acetaldehyde   ethanol, EC 1.1.1.71
   Acetaldehyde + H+ + NADH → Ethanol + NAD+  (cytosol)
   Genes: WP_080873612.1 or WP_080873709.1

8. Alcohol dehydrogenase (ethanol), EC 1.1.1.71
   Ethanol + NAD+ ⇌ Acetaldehyde + H+ + NADH  (cytosol)
   Genes: WP_080872928.1 or WP_080873612.1 or WP_080873709.1

Genes: WP_080874938.1, WP_080871852.1, WP_080875463.1, WP_080873111.1, WP_080873612.1, WP_080873709.1, WP_080872928.1, WP_080876172.1, WP_080872549.1, WP_080872304.1